# Prodigiosin biosynthesis - Prodigiosinella confusarubida ATCC 39006
KEGG pathway sera00333
Organism: Prodigiosinella confusarubida ATCC 39006 (Prokaryotes > Bacteria > Enterobacteria > Prodigiosinella)
Projected from a reference pathway through KEGG orthologs, so not all of it need apply to this organism.
Class: Metabolism > Biosynthesis of other secondary metabolites

Prodiginines are red-pigmented natural antibiotics that are produced as secondary metabolites and have received renewed attention because of potential clinical interests. In Serratia sp. or actinomycetes such as Streptomyces coelicolor, the tripyrrole molecules of prodigiosin and undecylprodigiosin are formed by the condensation of 4-methoxy-2,2'-bipyrrole-5-carbaldehyde and either 2-methyl-3-n-amyl-pyrrole or 2-undecylpyrrole. The Serratia pig gene cluster and the Streptomyces red gene cluster responsible for these biosynthesis pathways have been identified.

[Prodigiosin biosynthesis, L-proline => prodigiosin (module M00837, complete in this genome)]
(1) L-Proline => L-Prolyl-[pcp]. L-Proline + Peptidyl-carrier protein + ATP <=> L-Prolyl-[pcp] + AMP + Diphosphate (R06746, EC 6.2.1.53). Catalysed by L-proline---[L-prolyl-carrier protein] ligase: Ser39006_020655; peptidyl carrier protein: Ser39006_020665.
(2) L-Prolyl-[pcp] => Pyrrole-2-carbonyl-[pcp]. L-Prolyl-[pcp] + 2 Electron-transferring flavoprotein <=> Pyrrole-2-carbonyl-[pcp] + 2 Reduced electron-transferring flavoprotein (R06747, EC 1.3.8.14). Catalysed by L-prolyl-PCP dehydrogenase: Ser39006_020695.
(3) Pyrrole-2-carbonyl-[pcp] => Pyrrolyl-2-carboxyl-S-[acyl-carrier protein]. Pyrrole-2-carbonyl-[pcp] + Acyl-carrier protein <=> Pyrrolyl-2-carboxyl-S-[acyl-carrier protein] + Peptidyl-carrier protein (R11665, EC 2.3.1.-). Catalysed by beta-ketoacyl ACP synthase: Ser39006_020650.
(4) Pyrrolyl-2-carboxyl-S-[acyl-carrier protein] => 4-Hydroxy-2,2'-bipyrrole-5-methanol. Pyrrolyl-2-carboxyl-S-[acyl-carrier protein] + Malonyl-CoA + L-Serine <=> 4-Hydroxy-2,2'-bipyrrole-5-methanol + CoA + Acyl-carrier protein + 2 CO2 + H2O (R11667). Catalysed by 4-hydroxy-2,2'-bipyrrole-5-methanol synthase: Ser39006_020660.
(5) 4-Hydroxy-2,2'-bipyrrole-5-methanol => 4-Hydroxy-2,2'-bipyrrole-5-carbaldehyde. 4-Hydroxy-2,2'-bipyrrole-5-methanol + NADP+ <=> 4-Hydroxy-2,2'-bipyrrole-5-carbaldehyde + NADPH + H+ (R11668). Catalysed by 4-hydroxy-2,2'-bipyrrole-5-methanol dehydrogenase: Ser39006_020635. Alternatively: 4-Hydroxy-2,2'-bipyrrole-5-methanol + NAD+ <=> 4-Hydroxy-2,2'-bipyrrole-5-carbaldehyde + NADH + H+ (R11669). Catalysed by 4-hydroxy-2,2'-bipyrrole-5-methanol dehydrogenase: Ser39006_020635.
(6) 4-Hydroxy-2,2'-bipyrrole-5-carbaldehyde => 4-Methoxy-2,2'-bipyrrole-5-carbaldehyde. 4-Hydroxy-2,2'-bipyrrole-5-carbaldehyde + S-Adenosyl-L-methionine <=> 4-Methoxy-2,2'-bipyrrole-5-carbaldehyde + S-Adenosyl-L-homocysteine (R11670, EC 2.1.1.-). Catalysed by 4-hydroxy-2,2'-bipyrrole-5-carbaldehyde O-methyltransferase: Ser39006_020670.
(7) New starting compound: trans-2-Octenal => (S)-3-Acetyloctanal. Pyruvate + trans-2-Octenal <=> (S)-3-Acetyloctanal + CO2 (R11141, EC 2.2.1.12). Catalysed by 3-acetyloctanal synthase: Ser39006_020680.
(8) (S)-3-Acetyloctanal => 2-Methyl-3-n-amyl-dihydropyrrole. (S)-3-Acetyloctanal + Amino acid <=> 2-Methyl-3-n-amyl-dihydropyrrole + 2-Oxo acid (R11672, EC 2.6.1.-). Catalysed by 3-acetyloctanal aminotransferase: Ser39006_020675.
(9) 2-Methyl-3-n-amyl-dihydropyrrole => 2-Methyl-3-n-amyl-pyrrole. 2-Methyl-3-n-amyl-dihydropyrrole + FAD <=> 2-Methyl-3-n-amyl-pyrrole + FADH2 (R11661). Catalysed by 2-methyl-3-n-amyl-dihydropyrrolel dehydrogenase: Ser39006_020690.
(10) 4-Methoxy-2,2'-bipyrrole-5-carbaldehyde + 2-Methyl-3-n-amyl-pyrrole => Prodigiosin. 4-Methoxy-2,2'-bipyrrole-5-carbaldehyde + 2-Methyl-3-n-amyl-pyrrole + ATP <=> Prodigiosin + ADP + Orthophosphate (R11662). Catalysed by prodigiosin/undecylprodigiosin synthetase: Ser39006_020685.

[Further reactions]
4-Methoxy-2,2'-bipyrrole-5-carbaldehyde + 2-Undecylpyrrole => Undecylprodigiosin. 4-Methoxy-2,2'-bipyrrole-5-carbaldehyde + 2-Undecylpyrrole + ATP <=> Undecylprodigiosin + ADP + Orthophosphate (R11673). Catalysed by prodigiosin/undecylprodigiosin synthetase: Ser39006_020685.
Malonyl-CoA => Dodecanoyl-[acyl-carrier protein]. Malonyl-CoA + Acetyl-CoA <=> Dodecanoyl-[acyl-carrier protein] (R11671). Catalysed by 3-oxoacyl-[acyl-carrier protein] reductase: Ser39006_001930, Ser39006_001935, Ser39006_002670, Ser39006_011785, Ser39006_017545; enoyl-[acyl-carrier protein] reductase I: Ser39006_012375; [acyl-carrier-protein] S-malonyltransferase: fabD (Ser39006_011780).

[Compounds on the reference map, across all species]
Malonyl-CoA; L-Proline; Dodecanoic acid; Dodecanoyl-[acyl-carrier protein]; Undecylprodigiosin; L-Prolyl-[pcp]; Pyrrole-2-carbonyl-[pcp]; trans-2-Octenal; (S)-3-Acetyloctanal; Prodigiosin; Pyrrolyl-2-carboxyl-S-[acyl-carrier protein]; 4-Hydroxy-2,2'-bipyrrole-5-methanol; 4-Hydroxy-2,2'-bipyrrole-5-carbaldehyde; 4-Methoxy-2,2'-bipyrrole-5-carbaldehyde; 2-Methyl-3-n-amyl-dihydropyrrole; 2-Methyl-3-n-amyl-pyrrole; 4-Keto-2-undecylpyrroline; 2-Undecylpyrrole

[Modules complete in this genome]
Prodigiosin biosynthesis, L-proline => prodigiosin (M00837)

[Related pathways]
Arginine and proline metabolism; Pyruvate metabolism
